KBase model GCF_000091665.1: Transport
Organism: Methanocaldococcus jannaschii DSM 2661
16 reactions and 10 genes.
The model file names no subsystems; reactions are grouped by the subsystem or pathway that their identifiers have in BiGG, VMH, KEGG or MetaCyc, so a group may be only a fragment of its pathway.

1. phosphate ABC transporter permease protein (rxn11268_c0)
   PPi [cytosol] + H+ [cytosol] => PPi [extracellular space] + H+ [extracellular space]
   Genes: MJ_RS03335

2. Ammonia transport via diffusion (rxn05466_c0)
   NH3 [extracellular space] <=> NH3 [cytosol]
   Genes: MJ_RS07180

3. ATP phosphohydrolase (vitamin B12-importing) (rxn05515_c0), EC 3.6.3.33
   H2O [cytosol] + ATP [cytosol] + Vitamin B12r [extracellular space] => ADP [cytosol] + Phosphate [cytosol] + H+ [cytosol] + Vitamin B12r [cytosol]
   Genes: MJ_RS04695 and MJ_RS04670

4. Inorganic phosphate transporter (rxn05312_c0), EC 2.A.20.-.-
   Phosphate [cytosol] + H+ [cytosol] => Phosphate [extracellular space] + H+ [extracellular space]
   Genes: MJ_RS03335

5. Proton sodium antiport (rxn05209_c0)
   H+ [cytosol] + Na+ [extracellular space] <=> H+ [extracellular space] + Na+ [cytosol]
   Genes: (MJ_RS06820 and MJ_RS00290 and MJ_RS08130) or (MJ_RS08130 and MJ_RS00290 and MJ_RS06820)

6. cobalt transport in/out via permease (no H+) (rxn10474_c0)
   Co2+ [cytosol] <=> Co2+ [extracellular space]
   Genes: corA [MJ_RS05545]

7. chlorideion transport out via diffusion (rxn10473_c0)
   Cl- [cytosol] <=> Cl- [extracellular space]
   Genes: MJ_RS01610

8. Hypoxanthine ion-coupled transport (rxn05201_c0)
   H+ [extracellular space] + HYXN [extracellular space] <=> H+ [cytosol] + HYXN [cytosol]
   Genes: MJ_RS01710

9. O2 transport via diffusion (rxn05468_c0)
   O2 [extracellular space] <=> O2 [cytosol]

10. Vitamin ABC transport (rxn05187_c0)
   H2O [cytosol] + ATP [cytosol] + Vitamin B12 [extracellular space] => ADP [cytosol] + Phosphate [cytosol] + H+ [cytosol] + Vitamin B12 [cytosol]
   Genes: MJ_RS04670 and MJ_RS04695

11. CO2 transporter via diffusion (rxn05467_c0)
   CO2 [extracellular space] <=> CO2 [cytosol]

12. Nitrogen exchange, diffusion (rxn10577_c0)
   N2 [cytosol] => N2 [extracellular space]

13. sulfate transport in via proton symport (rxn05651_c0), EC 2.A.53.-.-
   Sulfate [extracellular space] + H+ [extracellular space] => Sulfate [cytosol] + H+ [cytosol]

14. ZN2t4 (rxn05315_c0)
   Zn2+ [extracellular space] + H+ [cytosol] + K+ [cytosol] => Zn2+ [cytosol] + H+ [extracellular space] + K+ [extracellular space]

15. Mg2+-importing ATPase (rxn10571_c0), EC 3.6.3.2, 7.2.2.m
   H2O [cytosol] + ATP [cytosol] + Mg [extracellular space] => ADP [cytosol] + Phosphate [cytosol] + H+ [cytosol] + Mg [cytosol]

16. magnesium transport in/out via permease (no H+) (rxn05616_c0), EC 1.A.35.-.-
   Mg [cytosol] <=> Mg [extracellular space]
   Genes: corA [MJ_RS05545]

Genes: MJ_RS03335, MJ_RS07180, MJ_RS04695, MJ_RS04670, MJ_RS06820, MJ_RS00290, MJ_RS08130, corA, MJ_RS01610, MJ_RS01710